One subsystem of EMBL GEMs Mycoplasma simbae ATCC 49888, a genome-scale metabolic model of Mycoplasma simbae ATCC 49888: 15 reactions and 13 genes.
The model file names no subsystems; reactions are grouped by the subsystem or pathway that their identifiers have in BiGG, VMH, KEGG or MetaCyc, so a group may be only a fragment of its pathway.

- D-Glycerate 2-phosphate <=> H2O + Phosphoenolpyruvate in the cytosol. Enolase (EC 4.2.1.11), encoded by WP_029608949.1.
- ADP + H+ + Phosphoenolpyruvate => ATP + Pyruvate in the cytosol. Pyruvate kinase (EC 2.7.1.40), encoded by WP_029608731.1.
- L-Lactate + NAD+ <=> H+ + NADH + Pyruvate in the cytosol. L-lactate dehydrogenase (EC 1.1.1.27), encoded by WP_029608967.1.
- CoA + NAD+ + Pyruvate => Acetyl-CoA + CO2 + NADH in the cytosol. Pyruvate dehydrogenase (EC 2.3.1.12), encoded by WP_029608540.1 and WP_029608603.1 and WP_029608623.1.
- D-Fructose 1,6-bisphosphate <=> Dihydroxyacetone phosphate + Glyceraldehyde 3-phosphate in the cytosol. Fructose-bisphosphate aldolase (EC 4.1.2.13), encoded by WP_084273864.1.
- Dihydroxyacetone phosphate <=> Glyceraldehyde 3-phosphate in the cytosol. Triose-phosphate isomerase (EC 5.3.1.1), encoded by WP_029608707.1 or WP_029608708.1.
- Glyceraldehyde 3-phosphate + NAD+ + Phosphate <=> 3-Phospho-D-glyceroyl phosphate + H+ + NADH in the cytosol. Glyceraldehyde-3-phosphate dehydrogenase (EC 1.2.1.59), encoded by WP_029608964.1.
- 3-Phospho-D-glycerate + ATP <=> 3-Phospho-D-glyceroyl phosphate + ADP in the cytosol. Phosphoglycerate kinase (EC 2.7.2.3), encoded by WP_029608707.1.
- D-Fructose 1,6-bisphosphate + H2O => D-Fructose 6-phosphate + Phosphate in the cytosol. Fructose-bisphosphatase (EC 3.1.3.11), no gene assigned.
- D-Glucose 6-phosphate <=> D-Fructose 6-phosphate in the cytosol. Glucose-6-phosphate isomerase (EC 5.3.1.9), encoded by WP_029608897.1.
- NAD+ + Dihydrolipolprotein => H+ + NADH + Lipoylprotein in the cytosol. Glycine-cleavage complex (EC 1.8.1.4), encoded by WP_029608603.1.
- D-Glycerate 2-phosphate <=> 3-Phospho-D-glycerate in the cytosol. Phosphoglycerate mutase (EC 5.4.2.12), encoded by WP_029608474.1.
- Glycogen + Phosphate => D-Glucose 1-phosphate in the cytosol. Glycogen phosphorylase, no gene assigned.
- ATP + D-Glucose 1-phosphate + H+ => ADPglucose + Diphosphate in the cytosol. Glucose-1-phosphate adenylyltransferase (EC 2.7.7.27), encoded by WP_029608468.1.
- ADPglucose => ADP + Glycogen + H+ in the cytosol. Glycogen synthase (ADPGlc) (EC 2.4.1.21), no gene assigned.

Subsystem: Glycolysis / Gluconeogenesis